Peptidoglycan biosynthesis in Paenibacillus aquistagni

Class: Cell wall biogenesis. Proteins placed by automatic annotation (unreviewed entries).

Member: D-alanine--D-alanine ligase (EC 6.3.2.4). Genes: ddl (SAMN06295960_1101, A0A1X7J262), ddl (SAMN06295960_3154, A0A1X7LA27), ddl (SAMN06295960_3295, A0A1X7LE18)
  2 D-alanine + ATP = D-alanyl-D-alanine + ADP + phosphate + H(+) [RHEA:11224]
Member: UDP-N-acetylmuramate dehydrogenase (EC 1.3.1.98). Genes: murB (SAMN06295960_3418, A0A1X7LGE6)
  UDP-N-acetyl-alpha-D-muramate + NADP(+) = UDP-N-acetyl-3-O-(1-carboxyvinyl)-alpha-D-glucosamine + NADPH + H(+) [RHEA:12248]
Member: glutamate racemase (EC 5.1.1.3). Genes: murI (SAMN06295960_3563, A0A1X7LKI4)
  L-glutamate = D-glutamate [RHEA:12813]
Member: UDP-N-acetylmuramoyl-L-alanine--D-glutamate ligase (EC 6.3.2.9). Genes: murD (SAMN06295960_0395, A0A1X7IG56)
  UDP-N-acetyl-alpha-D-muramoyl-L-alanine + D-glutamate + ATP = UDP-N-acetyl-alpha-D-muramoyl-L-alanyl-D-glutamate + ADP + phosphate + H(+) [RHEA:16429]
Member: UDP-N-acetylglucosamine 1-carboxyvinyltransferase (EC 2.5.1.7). Genes: murA (SAMN06295960_0399, A0A1X7IGB7), murA (SAMN06295960_2772, A0A1X7KW53), murA (SAMN06295960_4779, A0A1X7LZI5)
  phosphoenolpyruvate + UDP-N-acetyl-alpha-D-glucosamine = UDP-N-acetyl-3-O-(1-carboxyvinyl)-alpha-D-glucosamine + phosphate [RHEA:18681]
Member: UDP-N-acetylmuramate--L-alanine ligase (EC 6.3.2.8). Genes: murC (SAMN06295960_4605, A0A1X7LXT3)
  UDP-N-acetyl-alpha-D-muramate + L-alanine + ATP = UDP-N-acetyl-alpha-D-muramoyl-L-alanine + ADP + phosphate + H(+) [RHEA:23372]
Member: UDP-N-acetylmuramoyl-L-alanyl-D-glutamate--2,6-diaminopimelate ligase (EC 6.3.2.13). Genes: murE (SAMN06295960_0392, A0A1X7IF24)
  UDP-N-acetyl-alpha-D-muramoyl-L-alanyl-D-glutamate + meso-2,6-diaminopimelate + ATP = UDP-N-acetyl-alpha-D-muramoyl-L-alanyl-gamma-D-glutamyl-meso-2,6-diaminopimelate + ADP + phosphate + H(+) [RHEA:23676]
Member: UDP-N-acetylmuramoyl-tripeptide--D-alanyl-D-alanine ligase (EC 6.3.2.10). Genes: murF (SAMN06295960_0393, A0A1X7IGF9)
  D-alanyl-D-alanine + UDP-N-acetyl-alpha-D-muramoyl-L-alanyl-gamma-D-glutamyl-meso-2,6-diaminopimelate + ATP = UDP-N-acetyl-alpha-D-muramoyl-L-alanyl-gamma-D-glutamyl-meso-2,6-diaminopimeloyl-D-alanyl-D-alanine + ADP + phosphate + H(+) [RHEA:28374]
Member: phospho-N-acetylmuramoyl-pentapeptide-transferase (EC 2.7.8.13). Genes: mraY (SAMN06295960_0394, A0A1X7IFT0)
  UDP-N-acetyl-alpha-D-muramoyl-L-alanyl-gamma-D-glutamyl-meso-2,6-diaminopimeloyl-D-alanyl-D-alanine + di-trans,octa-cis-undecaprenyl phosphate = di-trans,octa-cis-undecaprenyl diphospho-N-acetyl-alpha-D-muramoyl-L-alanyl-D-glutamyl-meso-2,6-diaminopimeloyl-D-alanyl-D-alanine + UMP [RHEA:28386]
Member: undecaprenyldiphospho-muramoylpentapeptide beta-N-acetylglucosaminyltransferase (EC 2.4.1.227). Genes: murG (SAMN06295960_0397, A0A1X7IGD7), murG (SAMN06295960_0803, A0A1X7IUS5)
  di-trans,octa-cis-undecaprenyl diphospho-N-acetyl-alpha-D-muramoyl-L-alanyl-D-glutamyl-meso-2,6-diaminopimeloyl-D-alanyl-D-alanine + UDP-N-acetyl-alpha-D-glucosamine = di-trans,octa-cis-undecaprenyl diphospho-[N-acetyl-alpha-D-glucosaminyl-(1->4)]-N-acetyl-alpha-D-muramoyl-L-alanyl-D-glutamyl-meso-2,6-diaminopimeloyl-D-alanyl-D-alanine + UDP + H(+) [RHEA:31227]
Other members. Genes: amj (SAMN06295960_1050, A0A1X7J1N8), SAMN06295960_1610 (A0A1X7JK47), SAMN06295960_3496 (A0A1X7LHV8), SAMN06295960_3765 (A0A1X7LMG0), SAMN06295960_4709 (A0A1X7LZ16)
